Pathway: Pentose and glucuronate interconversions - Wansuia hejianensis
KEGG pathway whj00040
Organism: Wansuia hejianensis (Prokaryotes > Bacteria > Clostridia > Wansuia)
Genes are placed on KEGG's reference pathway by orthology. The organism may not use every step.
Class: Metabolism > Carbohydrate metabolism

[Reactions]
- D-Glucuronate <=> L-Gulonate. L-Gulonate + NADP+ <=> D-Glucuronate + NADPH + H+ (R01481, EC 1.1.1.2). Catalysed by alcohol dehydrogenase (NADP+): H9Q79_17190.
- Xylitol <=> D-Xylulose. Xylitol + NAD+ <=> D-Xylulose + NADH + H+ (R01896, EC 1.1.1.14). Catalysed by L-iditol 2-dehydrogenase: H9Q79_03020, H9Q79_08510, H9Q79_16070, H9Q79_17180.
- D-Xylulose <=> D-Xylulose 5-phosphate. ATP + D-Xylulose <=> ADP + D-Xylulose 5-phosphate (R01639, EC 2.7.1.17). Catalysed by xylulokinase: H9Q79_02995, xylB (H9Q79_03645), xylB (H9Q79_05350), H9Q79_11240, H9Q79_11540, H9Q79_16080, xylB (H9Q79_17175).
- D-Fructuronate <=> D-Mannonate. D-Mannonate + NAD+ <=> D-Fructuronate + NADH + H+ (R02454, EC 1.1.1.57). Catalysed by fructuronate reductase: H9Q79_05865, H9Q79_11985, H9Q79_17645.
- D-Mannonate <=> 2-Dehydro-3-deoxy-D-gluconate. D-Mannonate <=> 2-Dehydro-3-deoxy-D-gluconate + H2O (R05606, EC 4.2.1.8). Catalysed by mannonate dehydratase: uxuA (H9Q79_05870), uxuA (H9Q79_11990), uxuA (H9Q79_17640); mannonate dehydratase: H9Q79_14800.
- D-Tagaturonate => D-Altronate. D-Altronate + NAD+ <=> D-Tagaturonate + NADH + H+ (R02555, EC 1.1.1.58). Catalysed by tagaturonate reductase: H9Q79_17590.
- D-Altronate => 2-Dehydro-3-deoxy-D-gluconate. D-Altronate <=> 2-Dehydro-3-deoxy-D-gluconate + H2O (R01540, EC 4.2.1.7). Catalysed by altronate hydrolase: H9Q79_17585.
- 3-Dehydro-L-gulonate => 3-Dehydro-L-gulonate 6-phosphate. 3-Dehydro-L-gulonate + ATP <=> 3-Dehydro-L-gulonate 6-phosphate + ADP (R07127, EC 2.7.1.53). Catalysed by L-xylulokinase: H9Q79_14070.
- L-Xylulose <=> L-Xylulose 5-phosphate. ATP + L-Xylulose <=> ADP + L-Xylulose 5-phosphate (R01901, EC 2.7.1.53). Catalysed by L-xylulokinase: H9Q79_14070.
- L-Xylulose <=> L-Xylulose 1-phosphate. ATP + L-Xylulose <=> ADP + L-Xylulose 1-phosphate (R01902, EC 2.7.1.5). Catalysed by rhamnulokinase: rhaB (H9Q79_06770), H9Q79_11590.
- L-Xylulose 1-phosphate <=> Glycerone phosphate + Glycolaldehyde (R01785, EC 4.1.2.19). Catalysed by rhamnulose-1-phosphate aldolase: rhaD (H9Q79_03510).
- L-Xylulose <=> L-Lyxose (R01906, EC 5.3.1.-). Catalysed by L-rhamnose isomerase / sugar isomerase: H9Q79_11620.
- D-Xylulose <=> D-Lyxose (R01898, EC 5.3.1.15). Catalysed by D-lyxose ketol-isomerase: H9Q79_06065, H9Q79_17100.
- 2-Dehydro-3-deoxy-D-gluconate <=> (4S)-4,6-Dihydroxy-2,5-dioxohexanoate. 2-Dehydro-3-deoxy-D-gluconate + NAD+ <=> (4S)-4,6-Dihydroxy-2,5-dioxohexanoate + NADH + H+ (R01542, EC 1.1.1.127). Catalysed by 2-dehydro-3-deoxy-D-gluconate 5-dehydrogenase: H9Q79_14810.
- D-Ribulose 5-phosphate <=> D-Xylulose 5-phosphate (R01529, EC 5.1.3.1). Catalysed by ribulose-phosphate 3-epimerase: rpe (H9Q79_10765).
- D-Arabinose <=> D-Ribulose (R01577, EC 5.3.1.3). Catalysed by L-fucose/D-arabinose isomerase: H9Q79_17145.
- D-Ribulose <=> D-Ribulose 5-phosphate. ATP + D-Ribulose <=> ADP + D-Ribulose 5-phosphate (R01526, EC 2.7.1.16, 2.7.1.47). Catalysed by D-ribulokinase: H9Q79_11585; ribulokinase: H9Q79_05205.
- D-Ribulose 1-phosphate <=> Glycerone phosphate + Glycolaldehyde (R12696, EC 4.1.2.17). Catalysed by L-fuculose-phosphate aldolase: H9Q79_16940.
- L-Ribulose <=> L-Ribulose 5-phosphate. ATP + L-Ribulose <=> ADP + L-Ribulose 5-phosphate (R02439, EC 2.7.1.16). Catalysed by ribulokinase: H9Q79_05205.
- L-Ribulose 5-phosphate <=> L-Xylulose 5-phosphate (R03244, EC 5.1.3.22). Catalysed by L-ribulose-5-phosphate 3-epimerase: H9Q79_10615, H9Q79_14075, H9Q79_14865.
- L-Ribulose 5-phosphate <=> D-Xylulose 5-phosphate (R05850, EC 5.1.3.4). Catalysed by L-ribulose-5-phosphate 4-epimerase: H9Q79_10605, H9Q79_14080, H9Q79_14870.
